Pyridoxal 5'-phosphate salvage in Actinomadura mexicana

Class: Cofactor metabolism. Proteins placed by automatic annotation (unreviewed entries).

Sub-pathway: pyridoxal 5'-phosphate from pyridoxine 5'-phosphate
Step 1 of 1: pyridoxal 5'-phosphate synthase (EC 1.4.3.5). Genes: pdxH (SAMN06265355_10331, A0A238WL96)
  pyridoxine 5'-phosphate + O2 = pyridoxal 5'-phosphate + H2O2 [RHEA:15149]
  pyridoxamine 5'-phosphate + O2 + H2O = pyridoxal 5'-phosphate + H2O2 + NH4(+) [RHEA:15817]
